EMBL GEMs Halonatronum saccharophilum DSM 13868: Methylglyoxal Metabolism
Organism: Halonatronum saccharophilum DSM 13868
3 reactions and 5 genes.
The model file names no subsystems; reactions are grouped by the subsystem or pathway that their identifiers have in BiGG, VMH, KEGG or MetaCyc, so a group may be only a fragment of its pathway.

1. Methylglyoxal synthase (MGSA), EC 4.2.3.3
   Dihydroxyacetone phosphate → Methylglyoxal + Phosphate  (cytosol)
   Genes: WP_027340325.1 or WP_027340364.1 (can also be spontaneous)

2. Lactoylglutathione lyase (LGTHL), EC 4.4.1.5
   Reduced glutathione + Methylglyoxal → (R)-S-Lactoylglutathione  (cytosol)
   Genes: WP_027340562.1

3. Hydroxyacylglutathione hydrolase (GLYOX), EC 3.1.2.6
   H2O + (R)-S-Lactoylglutathione → Reduced glutathione + H+ + D-Lactate  (cytosol)
   Genes: WP_027339706.1 or WP_027340561.1

Genes: WP_027339706.1, WP_027340561.1, WP_027340562.1, WP_027340325.1, WP_027340364.1